ACTR3B: predicted functional interactions
Reactome functional interaction network. Organism: Homo sapiens.

- ACTR3B has a predicted functional interaction (classifier score) with ACTR2 (0.93), ARPC1B (0.93), ARPC2 (0.92), ARPC3 (0.96), ARPC4 (0.91), ARPC5 (0.92), ARPC5L (0.94).